Pathway: C5-Branched dibasic acid metabolism - Mycolicibacterium smegmatis MC2 155
KEGG pathway msm00660
Organism: Mycolicibacterium smegmatis MC2 155 (Prokaryotes > Bacteria > Actinomycetota > Mycolicibacterium)
Derived from the reference map by orthology, which does not show that the pathway is active here.
Class: Metabolism > Carbohydrate metabolism

## Isoleucine biosynthesis, pyruvate => 2-oxobutanoate (module M00535, partly present)
1) Pyruvate => (R)-2-Methylmalate. Reaction R07399. No gene is listed for this step.
2) (R)-2-Methylmalate <=> 2-Methylmaleate. (R)-2-Methylmalate <=> 2-Methylmaleate + H2O (R03896, EC 4.2.1.35). Catalysed by 3-isopropylmalate/(R)-2-methylmalate dehydratase large subunit: leuC (MSMEG_2387), MSMEG_2505, MSMEG_6854; 3-isopropylmalate/(R)-2-methylmalate dehydratase small subunit: leuD (MSMEG_2388), MSMEG_2504, MSMEG_6853.
3) 2-Methylmaleate <=> D-erythro-3-Methylmalate. 2-Methylmaleate + H2O <=> D-erythro-3-Methylmalate (R03898, EC 4.2.1.35). Catalysed by 3-isopropylmalate/(R)-2-methylmalate dehydratase large subunit: leuC, MSMEG_2505, MSMEG_6854; 3-isopropylmalate/(R)-2-methylmalate dehydratase small subunit: leuD, MSMEG_2504, MSMEG_6853.
4) D-erythro-3-Methylmalate <=> 2-Oxobutanoate. 2-Oxobutanoate + CO2 + NADH + H+ <=> D-erythro-3-Methylmalate + NAD+ (R00994, EC 1.1.1.85). Catalysed by 3-isopropylmalate dehydrogenase: leuB (MSMEG_2379), MSMEG_3285.

## Further reactions
- Pyruvate => (S)-2-Acetolactate. (S)-2-Acetolactate + CO2 <=> 2 Pyruvate (R00226, EC 2.2.1.6). Catalysed by acetolactate synthase I/II/III large subunit: MSMEG_1488, ilvB (MSMEG_2372), MSMEG_4348, MSMEG_4460; acetolactate synthase I/III small subunit: ilvN (MSMEG_2373).
- Itaconate <=> Itaconyl-CoA. ATP + Itaconate + CoA <=> ADP + Orthophosphate + Itaconyl-CoA (R02404, EC 6.2.1.5). Catalysed by succinyl-CoA synthetase alpha subunit: sucD (MSMEG_5524); succinyl-CoA synthetase beta subunit: sucC (MSMEG_5525).

## Other genes on the map
- MSMEG_0706
- MSMEG_1992
- MSMEG_4046
- MSMEG_4834
